Pyrimidine biosynthesis in Candidatus Nitrosopelagicus brevis CN25

Genome GCF_000812185.1 (Nitrososphaerota); 8 of 10 orthologous groups present.

- PyrB, Asparta (COG0540; Hte carbamoyltransferase, catalytic subunit): T478_RS06690 (WP_048107068.1, 305 aa)
- AllB, Dihydroorotase (COG0044; EC 3.5.2.3): T478_RS06090 (WP_048106064.1, 462 aa)
  (S)-dihydroorotate + H2O = N-carbamoyl-L-aspartate + H(+)
- PyrD, Dihydroorotate dehydrogenase (COG0167; EC 1.3.5.2): T478_RS05310 (WP_048105745.1, 303 aa)
  (S)-dihydroorotate + a quinone = orotate + a quinol
- PyrE, Orotate phosphoribosyltransferase (COG0461; EC 2.4.2.10): T478_RS05675 (WP_048105896.1, 200 aa)
  orotidine 5'-phosphate + diphosphate = orotate + 5-phospho-alpha-D-ribose 1-diphosphate
- PyrF, Orotidine-5'-phosphate decarboxylase (COG0284; EC 4.1.1.23): T478_RS01755 (WP_048104711.1, 245 aa)
  orotidine 5'-phosphate + H(+) = UMP + CO2
- PyrH, Uridylate kinase (COG0528; EC 2.7.4.22): T478_RS06785 (WP_048106354.1, 227 aa)
  UMP + ATP = UDP + ADP
- Ndk, Nucleoside diphosphate kinase (COG0105; EC 2.7.4.6): T478_RS06035 (WP_048106033.1, 133 aa)
  (1) a ribonucleoside 5'-diphosphate + ATP = a ribonucleoside 5'-triphosphate + ADP. (2) a 2'-deoxyribonucleoside 5'-diphosphate + ATP = a 2'-deoxyribonucleoside 5'-triphosphate + ADP
- PyrG, CTP synthase (UTP-ammonia lyase) (COG0504; EC 6.3.4.2): T478_RS03900 (WP_048105390.1, 533 aa)
  UTP + L-glutamine + ATP + H2O = CTP + L-glutamate + ADP + phosphate + 2 H(+)
Not found in this genome: PyrC (COG0418), Adk (COG0563)
